Glycerol degradation via glycerol kinase pathway in Rhizobacter koreensis

Class: Polyol metabolism. Proteins placed by automatic annotation (unreviewed entries).

Sub-pathway: sn-glycerol 3-phosphate from glycerol
Step 1 of 1: glycerol kinase (EC 2.7.1.30). Genes: glpK (HQN59_00470, A0A7Y6NJ97)
  glycerol + ATP = sn-glycerol 3-phosphate + ADP + H(+) [RHEA:21644]
